IMP biosynthesis via salvage pathway in Zasmidium cellare ATCC 36951

Class: Purine metabolism. Proteins placed by automatic annotation (unreviewed entries).

Other members. Genes: M409DRAFT_63149 (A0A6A6D486)
